A KEGG organism pathway
Organism: Sphingomonas glaciei (Prokaryotes > Bacteria > Alphaproteobacteria > Sphingomonas)
Derived from the reference map by orthology, which does not show that the pathway is active here.

[Genes]
* M1K48_07970: FliI/YscN family ATPase [K02412; EC 7.4.2.8]
* M1K48_11250: flagellar basal body-associated FliL family protein [K02415]
* flgE (M1K48_07960): flagellar hook protein FlgE [K02390]
* M1K48_11255: flagellar hook-basal body complex protein [K02391]
* flgG (M1K48_11260): flagellar basal-body rod protein FlgG [K02392]
* flgH (M1K48_11270): flagellar basal body L-ring protein FlgH [K02393]
* M1K48_07955: flagellar basal body protein [K02396]
* M1K48_07950: flagellin [K02397]
* M1K48_11275: flagellin [K02406]
* rpoD (M1K48_04210): RNA polymerase sigma factor RpoD [K03086]
* rpoN (M1K48_09695): RNA polymerase factor sigma-54 [K03092]

Name of this pathway: Flagellar assembly - Sphingomonas glaciei
KEGG pathway sglc02040
Class: Cellular Processes > Cell motility
